Organism: Pseudomonas aeruginosa
Category: Metabolite Pathway / Metabolic
Propagated by homology from SMP0002078

Description:
Many bacteria can produce hydrogen sulfide, which can be used as defense system against antibiotics and oxidative stress. This pathway is one of the hydrogen sulfide biosynthesis pathways (totally two). L-Cysteine is transported by L-cysteine ABC transporter and convert to 3-mercaptopyruvic acid by facilitation of aspartate aminotransferase. 3-Mercaptopyruvic acid is later catalyzed to form pyruvic acid and hydrogen sulfide by 3-mercaptopyruvate sulfurtransferase.

Reactions:
1. L-Cysteine [Periplasmic Space] + Adenosine triphosphate [Cytosol] + Water [Cytosol] => L-Cysteine [Cytosol] + Adenosine diphosphate [Cytosol] + Phosphate [Cytosol] + Hydrogen Ion [Cytosol]; enzyme: L-cysteine ABC transporter (metN1) in Inner Membrane
2. Oxoglutaric acid + L-Cysteine => 3-Mercaptopyruvic acid + L-Glutamic acid; enzyme: aspartate transaminase
3. 3-Mercaptopyruvic acid => Hydrogen sulfide + Pyruvic acid; EC 2.8.1.2

Linked pathways:
Cysteine Biosynthesis (SMP0000821) via Hydrogen sulfide

Proteins:
Methionine import ATP-binding protein MetN 1 (metN1, Q02ME3)

Metabolites:
3-Mercaptopyruvic acid; Adenosine diphosphate; Adenosine triphosphate; Hydrogen Ion; Hydrogen sulfide; L-Cysteine; L-Glutamic acid; Oxoglutaric acid; Phosphate; Pyruvic acid; Water

References:
PMID 10984043, PMID 8808952, PMID 9791103, PMID 9286980, PMID 28767643, PMID 1733946, PMID 8515238

Pathway: Hydrogen Sulfide Biosynthesis I (SMP0122241, PW123549)